Organism: Solanum lycopersicum
Source: MapMan bin assignment (MapMan store resource 539)

Uridine/cytidine kinase (4):
LOC101253028, LOC101245556, LOC101244205, LOC101251357

Uracil phosphoribosyltransferase (2):
Solyc03g063860 LOC101256028

MapMan bin: Nucleotide metabolism > pyrimidines > salvage pathway
Identifier: 6.2.2
Parent bin: Nucleotide metabolism > pyrimidines
Child terms with annotated genes: Nucleotide metabolism > pyrimidines > salvage pathway > uridine/cytidine kinase (UCK) (4); Nucleotide metabolism > pyrimidines > salvage pathway > uracil phosphoribosyltransferase (UPP) (2)
